Riboflavin biosynthesis in Martinezella lusitana

Class: Cofactor biosynthesis. Proteins placed by automatic annotation (unreviewed entries).

Sub-pathway: 2-hydroxy-3-oxobutyl phosphate from D-ribulose 5-phosphate
Step 1 of 1: 3,4-dihydroxy-2-butanone-4-phosphate synthase (EC 4.1.99.12). Genes: ribB (GA0061101_101466, A0A1C3U456), ribB (GA0061101_11142, A0A1C3WF56), ribB (GA0061101_12575, A0A1C3X5J3), ribB (GR212_00405, A0A6L9TWV5), ribB (GR212_35880, A0A6L9UL89), ribB (GGD46_000207, A0A7X0MA03)
  D-ribulose 5-phosphate = (2S)-2-hydroxy-3-oxobutyl phosphate + formate + H(+) [RHEA:18457]

Sub-pathway: 5-amino-6-(D-ribitylamino)uracil from GTP
Step 2 of 4: diaminohydroxyphosphoribosylaminopyrimidine deaminase (EC 3.5.4.26); 5-amino-6-(5-phosphoribosylamino)uracil reductase (EC 1.1.1.193). Genes: GA0061101_10173 (A0A1C3TVW9), ribD (GR212_09390, A0A6L9U5G7), GGD46_000591 (A0A7X0ILU9)
  2,5-diamino-6-hydroxy-4-(5-phosphoribosylamino)-pyrimidine + H2O + H(+) = 5-amino-6-(5-phospho-D-ribosylamino)uracil + NH4(+) [RHEA:21868]
  5-amino-6-(5-phospho-D-ribitylamino)uracil + NADP(+) = 5-amino-6-(5-phospho-D-ribosylamino)uracil + NADPH + H(+) [RHEA:17845]

Sub-pathway: riboflavin from 2-hydroxy-3-oxobutyl phosphate and 5-amino-6-(D-ribitylamino)uracil
Step 1 of 2: 6,7-dimethyl-8-ribityllumazine synthase (EC 2.5.1.78). Genes: ribH (GA0061101_10169, A0A1C3TW26), ribH (GA0061101_1433, A0A1C3XIK3), ribH (GR212_09365, A0A6L9U1W5), ribH (GR212_17055, A0A6L9U7G1), ribH (GGD46_002188, A0A7X0IPS1), ribH (GGD46_000596, A0A7X0MBX7)
  (2S)-2-hydroxy-3-oxobutyl phosphate + 5-amino-6-(D-ribitylamino)uracil = 6,7-dimethyl-8-(1-D-ribityl)lumazine + phosphate + 2 H2O + H(+) [RHEA:26152]
